Organism: Mucilaginibacter paludis DSM 18603. Proteins placed by automatic annotation (unreviewed entries).

Sub-pathway: menaquinol from 1,4-dihydroxy-2-naphthoate
Step 2 of 2: demethylmenaquinone methyltransferase (EC 2.1.1.163). Genes: menG (Mucpa_5887, H1Y9E8)
  a 2-demethylmenaquinol + S-adenosyl-L-methionine = a menaquinol + S-adenosyl-L-homocysteine + H(+) [RHEA:42640]

Not placed at a step:
Member: futalosine hydrolase (EC 3.2.2.26). Genes: mqnB (Mucpa_3493, H1YIP6)
  futalosine + H2O = dehypoxanthine futalosine + hypoxanthine [RHEA:25904]
Member: aminodeoxyfutalosine synthase (EC 2.5.1.120). Genes: mqnE (Mucpa_5533, H1YC41)
  3-[(1-carboxyvinyl)-oxy]benzoate + S-adenosyl-L-methionine + H2O = 6-amino-6-deoxyfutalosine + hydrogencarbonate + L-methionine + H(+) [RHEA:33075]
Member: 5,8-dihydroxy-2-naphthoate synthase (EC 4.1.99.29). Genes: mqnD (Mucpa_3494, H1YIP7)
  cyclic dehypoxanthinylfutalosinate = 1,4-dihydroxy-6-naphthoate + dihydroxyacetone [RHEA:33087]
Member: chorismate dehydratase (EC 4.2.1.151). Genes: mqnA (Mucpa_5535, H1YC43)
  chorismate = 3-[(1-carboxyvinyl)-oxy]benzoate + H2O [RHEA:40051]

Pathway: menaquinone biosynthesis (quinol/quinone metabolism) in Mucilaginibacter paludis DSM 18603.
